Gut microbiome atlas model msp_1032: Glycine, serine and threonine metabolism
Organism: unclassified Clostridiales 6 (metagenomic species pangenome msp_1032)
20 reactions.
The model file names no subsystems; reactions are grouped by the subsystem or pathway that their identifiers have in BiGG, VMH, KEGG or MetaCyc, so a group may be only a fragment of its pathway.

reaction | equation | compartment | EC | gene rule | PMID
rxn00166: D-serine ammonia-lyase | D-Serine → NH3 + Pyruvate | cytosol | 4.3.1.18 | - | -
rxn00337: ATP:L-aspartate 4-phosphotransferase | ATP + L-Aspartate + H+ ⇌ ADP + 4-Phospho-L-aspartate | cytosol | 2.7.2.4 | - | -
rxn01643: L-Aspartate-4-semialdehyde:NADP+ oxidoreductase (phosphorylating) | NADP + Phosphate + L-Aspartate4-semialdehyde ⇌ NADPH + 4-Phospho-L-aspartate | cytosol | 1.2.1.11 | - | -
rxn00433: Sarcosine:oxygen oxidoreductase (demethylating) | H2O + O2 + Sarcosine → H2O2 + Glycine + Formaldehyde | cytosol | 1.5.3.1 | - | -
rxn00275: Glycine:2-oxoglutarate aminotransferase | 2-Oxoglutarate + Glycine ⇌ L-Glutamate + Glyoxalate | cytosol | 2.6.1.4 | - | -
rxn02914: 3-Phosphoserine:2-oxoglutarate aminotransferase | 2-Oxoglutarate + phosphoserine ⇌ L-Glutamate + 3-Phosphonooxypyruvate | cytosol | 2.6.1.52 | - | -
rxn01101: 3-Phospho-D-glycerate:NAD+ 2-oxidoreductase | NADH + H+ + 3-Phosphonooxypyruvate → NAD + 3-Phosphoglycerate | cytosol | 1.1.1.95 | - | -
rxn00541: L-Threonine acetaldehyde-lyase | Glycine + Acetaldehyde → L-Threonine | cytosol | 4.1.2.5 | - | -
rxn00737: L-threonine ammonia-lyase | L-Threonine → NH3 + 2-Oxobutyrate | cytosol | 4.3.1.19 | - | -
rxn00742: L-Cystathionine Lysteine-lyase (deaminating) | H2O + Cystathionine ⇌ NH3 + L-Cysteine + 2-Oxobutyrate | cytosol | 4.4.1.1 | - | -
rxn00692: 5,10-Methylenetetrahydrofolate:glycine hydroxymethyltransferase | H2O + Glycine + 5-10-Methylenetetrahydrofolate ⇌ L-Serine + Tetrahydrofolate | cytosol | 2.1.2.1 | - | -
rxn00165: L-serine ammonia-lyase | L-Serine → NH3 + Pyruvate | cytosol | 4.2.1.13, 4.3.1.15, 4.3.1.17, 4.3.1.19 | - | -
rxn01964: L-Serine hydro-lyase (adding indoleglycerol-phosphate) | L-Serine + Indoleglycerol phosphate → H2O + L-Tryptophan + Glyceraldehyde3-phosphate | cytosol | 4.2.1.20 | - | -
rxn06600: S-aminomethyldihydrolipoylprotein:(6S)-tetrahydrofolate | Tetrahydrofolate + S-Aminomethyldihydrolipoylprotein ⇌ NH3 + 5-10-Methylenetetrahydrofolate + Dihydrolipolprotein | cytosol | 2.1.2.10 | - | -
rxn06493: dihydrolipoylprotein:NAD+ oxidoreductase | NAD + Dihydrolipolprotein ⇌ NADH + H+ + Lipoylprotein | cytosol | 1.8.1.4 | - | -
rxn06377: glycine:lipoylprotein oxidoreductase (decarboxylating and | Glycine + H+ + Lipoylprotein → CO2 + S-Aminomethyldihydrolipoylprotein | cytosol | 1.4.4.2 | - | -
rxn01069: O-Phospho-L-homoserine phospho-lyase (adding water) | H2O + O-Phospho-L-homoserine → Phosphate + H+ + L-Threonine | cytosol | 4.2.3.1, 4.2.99.2 | - | -
rxn01867: p-cumic alcohol:NAD+ oxidoreductase | H2O + NAD + Betaine aldehyde → NADH + 2 H+ + BET | cytosol | 1.2.1.8 | - | -
rxn01868: p-Cumic alcohol:NADP+ oxidoreductase | H2O + NADP + Betaine aldehyde → NADPH + 2 H+ + BET | cytosol | 1.2.1.8 | - | -
rxn04142: L-Allothreonine acetaldehyde-lyase | L-Allothreonine → Glycine + Acetaldehyde | cytosol | 4.1.2.5 | - | -